Organism: Zea mays M162W
Source: MaizeGDB_E2P2_M162W E2P2 pathway table (computationally predicted pathway/genome database)

Reactions in order:
1. UDP + a reduced thioredoxin => dUDP + an oxidized thioredoxin + H2O (EC 1.17.4.1)
   enzyme: ribonucleoside-diphosphate reductase, encoded by Zm00033ab082350, Zm00033ab288780, Zm00033ab298050, Zm00033ab397250, Zm00033ab401850
2. ATP + dUDP => ADP + dUTP (EC 2.7.4.6)
   no enzyme is linked to this step in the database
3. dUTP + H2O => H+ + dUMP + diphosphate (EC 3.6.1.23, 3.6.1.9)
   enzyme: dUTP diphosphatase, encoded by Zm00033ab055080
4. a 5,10-methylenetetrahydrofolate + dUMP => dTMP + a 7,8-dihydrofolate (EC 2.1.1.45)
   enzyme: thymidylate synthase, encoded by Zm00033ab028420, Zm00033ab118440, Zm00033ab179470, Zm00033ab190030
5. ATP + dTMP => ADP + dTDP (EC 2.7.4.12, 2.7.4.13, 2.7.4.9)
   no enzyme is linked to this step in the database
6. ATP + dTDP => ADP + dTTP (EC 2.7.4.6)
   enzyme: nucleoside-diphosphate kinase, encoded by Zm00033ab024860, Zm00033ab085980, Zm00033ab192950, Zm00033ab315640, Zm00033ab341430, Zm00033ab365760, Zm00033ab433760, Zm00033ab433940
7. H2O + CTP => H+ + phosphate + CDP (EC 3.6.1.15)
   enzyme: nucleoside-triphosphate phosphatase, encoded by Zm00033ab002770, Zm00033ab019320, Zm00033ab043690, Zm00033ab101920, Zm00033ab414700
8. CDP + a reduced thioredoxin => dCDP + an oxidized thioredoxin + H2O (EC 1.17.4.1)
   no enzyme is linked to this step in the database
9. ATP + dCDP => ADP + dCTP (EC 2.7.4.6)
   enzyme: nucleoside-diphosphate kinase, encoded by Zm00033ab024860, Zm00033ab085980, Zm00033ab192950, Zm00033ab315640, Zm00033ab341430, Zm00033ab365760, Zm00033ab433760, Zm00033ab433940

Genes (23): Zm00033ab082350, Zm00033ab288780, Zm00033ab298050, Zm00033ab397250, Zm00033ab401850, Zm00033ab055080, Zm00033ab028420, Zm00033ab118440, Zm00033ab179470, Zm00033ab190030, Zm00033ab024860, Zm00033ab085980, Zm00033ab192950, Zm00033ab315640, Zm00033ab341430, Zm00033ab365760, Zm00033ab433760, Zm00033ab433940, Zm00033ab002770, Zm00033ab019320, Zm00033ab043690, Zm00033ab101920, Zm00033ab414700

The pathway described above is: pyrimidine deoxyribonucleotides de novo biosynthesis I

Identifier: PWY-7184
Pathway class: Metabolic Clusters; Pyrimidine Deoxyribonucleotide De Novo Biosynthesis
Part of: superpathway of pyrimidine deoxyribonucleotides de novo biosynthesis (E. coli)
Evidence in the reference record: experimental

Summary (from the reference record of this pathway):
General Background Pyrimidine and purine nucleoside triphosphates are the activated precursors of DNA and RNA. The pyrimidine deoxyribonucleoside triphosphates dCTP and dTTP are incorporated into DNA while the ribonucleoside triphosphates CTP and UTP are incorporated into RNA. In addition, their diphosphates form activated derivatives of other molecules, such as UDP-α-D-glucose, CMP-3-deoxy-β-D-manno-octulosonate and dTDP-α-D-fucopyranose, for use in biosynthesis of polysaccharides, glycoproteins and phospholipids [PMID 9576794, 12369616, 16024685, 16669783]. In addition to de novo biosynthesis, salvage pathways reutilize exogenous free bases and nucleosides and some of the resulting pyrimidine nucleotides can enter the de novo biosynthesis pathways (see pyrimidine ribonucleosides salvage I, pyrimidine nucleobases salvage I and pyrimidine deoxyribonucleosides salvage). The de novo biosynthetic pathways consume relatively large amounts of high energy phosphate and reducing power, and thus organisms prefer to use salvage pathways when possible. However, the de novo biosynthetic pathways are necessary when exogenous precursors are limiting. In order to conserve resources, the de novo pathways are regulated both by allosteric enzymes and at the gene expression level. These essential, evolutionarily conserved biosynthetic and salvage pathways are found in both prokaryotes and eukaryotes. About This Pathway The pathway shown here illustrates the most common route in which pyrimidine ribonucleotides (CDP and UDP) are converted to their corresponding deoxyribonucleotides, and the DNA-specific thymine deoxyribonucleoside triphosphate dTTP is formed. It is found in archaea, bacteria, fungi, plants and animals. Deoxyribonucleotides are synthesized by reduction of ribonucleotides at the C2' position, which in this pathway is catalyzed by the rate-limiting enzyme EC 1.17.4.1, ribonucleoside-diphosphate reductase. Since this enzyme, which plays a central role in DNA replication and repair, can only perform the reduction of nucleoside-diphosphates, the conversion of the product of de novo biosynthesis, UMP, to a deoxyuridine form requires phosphorylation to UDP followed by reduction to dUDP. Likewise, reduction of the first cytidine-nucleotide that is formed de novo, CTP, to a deoxycytidine form requires dephosphorylation to CDP followed by reduction to dCDP. Formation of the DNA-specific end product dTTP requires reductive methylation of dUMP to dTMP by 5,10-methylenetetrahydropteroyl mono-L-glutamate catalyzed by thymidylate synthase, EC 2.1.1.45 (some organisms have an alternative enzyme, as described in pyrimidine deoxyribonucleotides de novo biosynthesis III). The enzyme only accepts the mono-phosphorylated form dUMP. Thus, the first deoxyuridine nucleotide that is formed, dUDP, needs to be converted to the monophosphate form before it can be reduced/methylated. This is achieved in two steps - phosphorylation to dUTP, followed by the removal of a diphosphate group, resulting in dUMP. Once dTMP is formed, two phosphorylations follow to form dTTP. The first step is catalyzed by the highly specific thymidylate kinase, while the second step is catalyzed by the broad substrate range enzyme nucleoside diphosphate kinase. In organisms that contain the enzyme dCTP deaminase (EC 3.5.4.13"), a second route forms dUMP from dCDP (see pyrimidine deoxyribonucleotides de novo biosynthesis II).
